Organism: Amborella trichopoda
Source: MapMan bin assignment (PLAZA 5.0)

Genes assigned to this bin (1):
- ATR0589G095

MapMan bin: Protein translocation > nucleus > nucleocytoplasmic transport > nuclear pore complex (NPC) > outer ring > scaffold nucleoporin (SEH1)
Identifier: 23.5.1.1.1.7
Parent bin: Protein translocation > nucleus > nucleocytoplasmic transport > nuclear pore complex (NPC) > outer ring
